Urate degradation in Vitrella brassicaformis

Class: Purine metabolism. Proteins placed by automatic annotation (unreviewed entries).

Sub-pathway: (S)-allantoin from urate
Step 1 of 3: factor independent urate hydroxylase (EC 1.7.3.3). Genes: Vbra_14669 (A0A0G4F7D3)
  urate + O2 + H2O = 5-hydroxyisourate + H2O2 [RHEA:21368]
